Organism: Vogesella XCS3, genome GCF_020616155.1 (Betaproteobacteria); 6 of 8 orthologous groups of one pathway present.

- CysN, Sulfate adenylyltransferase large subunit (COG2895; EC 2.7.7.4): LCH97_RS17240 (WP_227302715.1, 477 aa)
- CysH, Phosphoadenylyl sulfate (PAPS) reductase (COG0175; EC 1.8.4.8): LCH97_RS04230 (WP_227303550.1, 406 aa), LCH97_RS12295 (WP_227301938.1, 492 aa), LCH97_RS16925 (WP_017510082.1, 234 aa), LCH97_RS17245 (WP_026107654.1, 306 aa)
- CysJ, Sulfite reductase alpha subunit (flavoprotein) (COG0369; EC 1.8.1.2): LCH97_RS01715 (WP_227303081.1, 451 aa)
- CysI, Sulfite reductase beta subunit (hemoprotein) (COG0155; EC 1.8.1.2): LCH97_RS16930 (WP_227302667.1, 551 aa)
- CysE, Serine acetyltransferase (COG1045; EC 2.3.1.30): LCH97_RS07695 (WP_227304733.1, 321 aa), LCH97_RS14340 (WP_147685135.1, 260 aa), LCH97_RS14400 (WP_227302292.1, 188 aa)
- CysK, Cysteine synthase (COG0031; EC 2.5.1.47): LCH97_RS00600 (WP_227302899.1, 311 aa), LCH97_RS07405 (WP_227304584.1, 298 aa), LCH97_RS15990 (WP_227302540.1, 355 aa)
Not found in this genome: MET3 (COG2046), CysC (COG0529)

Pathway or system: Cysteine biosynthesis.
